Lipopolysaccharide biosynthesis in Planktotalea frisia

Class: Bacterial outer membrane biogenesis. Proteins placed by automatic annotation (unreviewed entries).

Member: 3-deoxy-8-phosphooctulonate synthase (EC 2.5.1.55). Genes: kdsA (PFRI_41190, A0A1L9NR69)
  D-arabinose 5-phosphate + phosphoenolpyruvate + H2O = 3-deoxy-alpha-D-manno-2-octulosonate-8-phosphate + phosphate [RHEA:14053]
